Fructose and mannose metabolism - Streptomyces cyaneofuscatus
KEGG pathway scye00051
Organism: Streptomyces cyaneofuscatus (Prokaryotes > Bacteria > Actinomycetota > Streptomyces)
Projected from a reference pathway through KEGG orthologs, so not all of it need apply to this organism.
Class: Metabolism > Carbohydrate metabolism

## GDP-Man biosynthesis, Fru-6P => GDP-Man (module M01000, complete in this genome)
1. D-Fructose 6-phosphate <=> D-Mannose 6-phosphate. D-Mannose 6-phosphate <=> D-Fructose 6-phosphate (R00772, EC 5.3.1.8). Catalysed by mannose-6-phosphate isomerase: manA (R2B67_22665).
2. D-Mannose 6-phosphate <=> D-Mannose 1-phosphate (R01818, EC 5.4.2.8). Catalysed by phosphomannomutase: R2B67_12405, R2B67_22650; mannose-1-phosphate guanylyltransferase / phosphomannomutase: R2B67_31760.
3. D-Mannose 1-phosphate => GDP-mannose. GTP + D-Mannose 1-phosphate <=> Diphosphate + GDP-mannose (R00885, EC 2.7.7.13). Catalysed by mannose-1-phosphate guanylyltransferase: R2B67_22600; mannose-1-phosphate guanylyltransferase / phosphomannomutase: R2B67_31760.

## GDP-L-Fuc biosynthesis, GDP-Man => GDP-L-Fuc (module M01016, complete in this genome)
1. GDP-mannose => GDP-4-dehydro-6-deoxy-D-mannose. GDP-mannose <=> GDP-4-dehydro-6-deoxy-D-mannose + H2O (R00888, EC 4.2.1.47). Catalysed by GDPmannose 4,6-dehydratase: gmd (R2B67_06370).
2. GDP-4-dehydro-6-deoxy-D-mannose => GDP-L-fucose. GDP-L-fucose + NADP+ <=> GDP-4-dehydro-6-deoxy-D-mannose + NADPH + H+ (R05692, EC 1.1.1.271). Catalysed by GDP-L-fucose synthase: R2B67_06365.

## Further reactions
- D-Fructose => D-Fructose 6-phosphate. ATP + D-Fructose <=> ADP + D-Fructose 6-phosphate (R00760, EC 2.7.1.4). Catalysed by fructokinase: R2B67_34200.
- D-Fructose 6-phosphate => D-Fructose 1,6-bisphosphate. ATP + D-Fructose 6-phosphate <=> ADP + D-Fructose 1,6-bisphosphate (R00756, EC 2.7.1.11). Catalysed by ATP-dependent phosphofructokinase / diphosphate-dependent phosphofructokinase: R2B67_09460, R2B67_32400.
- D-Fructose 1,6-bisphosphate => D-Fructose 6-phosphate. D-Fructose 1,6-bisphosphate + H2O <=> D-Fructose 6-phosphate + Orthophosphate (R00762, EC 3.1.3.11). Catalysed by fructose-1,6-bisphosphatase II: glpX (R2B67_11580).
- D-Fructose 6-phosphate <=> D-Fructose 1,6-bisphosphate. Diphosphate + D-Fructose 6-phosphate <=> Orthophosphate + D-Fructose 1,6-bisphosphate (R00764, EC 2.7.1.90). Catalysed by ATP-dependent phosphofructokinase / diphosphate-dependent phosphofructokinase: R2B67_09460, R2B67_32400.
- D-Fructose 1,6-bisphosphate <=> D-Glyceraldehyde 3-phosphate. D-Fructose 1,6-bisphosphate <=> Glycerone phosphate + D-Glyceraldehyde 3-phosphate (R01068, EC 4.1.2.13). Catalysed by fructose-bisphosphate aldolase, class II: R2B67_00575, fbaA (R2B67_19260).
- D-Glyceraldehyde 3-phosphate <=> Glycerone phosphate (R01015, EC 5.3.1.1). Catalysed by triosephosphate isomerase (TIM): R2B67_15415, R2B67_15430, tpiA (R2B67_28855).
- D-Fructose 1-phosphate <=> Glycerone phosphate + D-Glyceraldehyde (R02568, EC 4.1.2.13). Catalysed by fructose-bisphosphate aldolase, class II: R2B67_00575, fbaA.
- D-Fructose 1-phosphate => D-Fructose 1,6-bisphosphate. ATP + D-Fructose 1-phosphate <=> ADP + D-Fructose 1,6-bisphosphate (R13203, EC 2.7.1.56). Catalysed by 1-phosphofructokinase: pfkB (R2B67_35300).
- D-Fructose => D-Fructose 1-phosphate. Protein N(pi)-phospho-L-histidine + D-Fructose <=> Protein histidine + D-Fructose 1-phosphate (R03232, EC 2.7.1.202). Catalysed by fructose PTS system EIIBC or EIIC component: R2B67_35295.
- alpha-D-Glucose <=> D-Fructose (R00878, EC 5.3.1.5). Catalysed by xylose isomerase: xylA (R2B67_03880).
- L-Fuculose 1-phosphate => (S)-Lactaldehyde + Glycerone phosphate. L-Fuculose 1-phosphate <=> Glycerone phosphate + (S)-Lactaldehyde (R02262, EC 4.1.2.17). Catalysed by L-fuculose-phosphate aldolase: R2B67_06280, R2B67_29260.
- D-Allose 6-phosphate <=> D-Allulose 6-phosphate (R09030, EC 5.3.1.6). Catalysed by ribose 5-phosphate isomerase B: R2B67_25135.
- D-Mannitol 1-phosphate <=> Mannitol. D-Mannitol 1-phosphate + H2O <=> Mannitol + Orthophosphate (R02167, EC 3.1.3.22). Catalysed by mannitol-1-/sugar-/sorbitol-6-phosphatase: R2B67_26790.

## Modules complete in this genome
- GDP-L-Fuc biosynthesis, GDP-Man => GDP-L-Fuc (M01016)
- GDP-Man biosynthesis, Fru-6P => GDP-Man (M01000)
